Organism: Helicobacter bilis ATCC 43879. Proteins placed by automatic annotation (unreviewed entries).

Sub-pathway: D-glyceraldehyde 3-phosphate and glycerone phosphate from D-glucose
Step 2 of 4: glucose-6-phosphate isomerase (EC 5.3.1.9). Genes: pgi (HRAG_01074, C3XG78)
  alpha-D-glucose 6-phosphate = beta-D-fructose 6-phosphate [RHEA:11816]

Sub-pathway: D-glyceraldehyde 3-phosphate from glycerone phosphate
Step 1 of 1: triose-phosphate isomerase (EC 5.3.1.1). Genes: HRAG_00699 (C3XF53)
  D-glyceraldehyde 3-phosphate = dihydroxyacetone phosphate [RHEA:18585]

Sub-pathway: pyruvate from D-glyceraldehyde 3-phosphate
Step 2 of 5: phosphoglycerate kinase (EC 2.7.2.3). Genes: pgk (HRAG_01328, C3XGY2)
  (2R)-3-phosphoglycerate + ATP = (2R)-3-phospho-glyceroyl phosphate + ADP [RHEA:14801]
Step 3 of 5: phosphoglycerate mutase (2,3-diphosphoglycerate-dependent) (EC 5.4.2.11); phosphoglycerate mutase (2,3-diphosphoglycerate-independent) (EC 5.4.2.12). Genes: gpmI (HRAG_00557, C3XER1)
  (2R)-2-phosphoglycerate = (2R)-3-phosphoglycerate [RHEA:15901]
Step 4 of 5: phosphopyruvate hydratase (EC 4.2.1.11). Genes: eno (HRAG_00160, C3XDL4)
  (2R)-2-phosphoglycerate = phosphoenolpyruvate + H2O [RHEA:10164]

Pathway: glycolysis (carbohydrate degradation) in Helicobacter bilis ATCC 43879.
